2-deoxy-D-ribose 1-phosphate degradation in Parafilimonas terrae

Class: Carbohydrate degradation. Proteins placed by automatic annotation (unreviewed entries).

Sub-pathway: D-glyceraldehyde 3-phosphate and acetaldehyde from 2-deoxy-alpha-D-ribose 1-phosphate
Step 2 of 2: deoxyribose-phosphate aldolase (EC 4.1.2.4). Genes: deoC (SAMN05444277_10611, A0A1I5W7E6)
  2-deoxy-D-ribose 5-phosphate = D-glyceraldehyde 3-phosphate + acetaldehyde [RHEA:12821]
